# Porphyrin metabolism - Nomascus leucogenys (northern white-cheeked gibbon)
KEGG pathway nle00860
Organism: Nomascus leucogenys (northern white-cheeked gibbon) (Eukaryotes > Animals > Mammals > Primates)
Genes are placed on KEGG's reference pathway by orthology. The organism may not use every step.
Class: Metabolism > Metabolism of cofactors and vitamins

Heme biosynthesis, animals and fungi, glycine => heme (module M00868, complete in this genome):
Step 1: Glycine => 5-Aminolevulinate. Succinyl-CoA + Glycine <=> 5-Aminolevulinate + CoA + CO2 (R00830, EC 2.3.1.37). Catalysed by 5-aminolevulinate synthase: ALAS2 (100606858), ALAS1 (100607410).
Step 2: 5-Aminolevulinate => Porphobilinogen. 2 5-Aminolevulinate <=> Porphobilinogen + 2 H2O (R00036, EC 4.2.1.24). Catalysed by porphobilinogen synthase: ALAD (100591748).
Step 3: Porphobilinogen => Hydroxymethylbilane. 4 Porphobilinogen + H2O <=> Hydroxymethylbilane + 4 Ammonia (R00084, EC 2.5.1.61). Catalysed by hydroxymethylbilane synthase: HMBS (100606248).
Step 4: Hydroxymethylbilane => Uroporphyrinogen III. Hydroxymethylbilane <=> Uroporphyrinogen III + H2O (R03165, EC 4.2.1.75). Catalysed by uroporphyrinogen-III synthase: UROS (100598751).
Step 5: Uroporphyrinogen III => Coproporphyrinogen III. Uroporphyrinogen III <=> Coproporphyrinogen III + 4 CO2 (R03197, EC 4.1.1.37). Catalysed by uroporphyrinogen decarboxylase: UROD (100605515).
Step 6: Coproporphyrinogen III => Protoporphyrinogen IX. Coproporphyrinogen III + Oxygen <=> Protoporphyrinogen IX + 2 CO2 + 2 H2O (R03220, EC 1.3.3.3). Catalysed by coproporphyrinogen III oxidase: CPOX (100582923).
Step 7: Protoporphyrinogen IX => Protoporphyrin. Protoporphyrinogen IX + 3 Oxygen <=> Protoporphyrin + 3 Hydrogen peroxide (R03222, EC 1.3.3.4). Catalysed by protoporphyrinogen/coproporphyrinogen III oxidase: PPOX (100601810).
Step 8: Protoporphyrin => Heme. Protoporphyrin + Fe2+ <=> Heme + 2 H+ (R00310, EC 4.98.1.1). Catalysed by protoporphyrin/coproporphyrin ferrochelatase: FECH (100588276).

Heme biosynthesis, bacteria, glutamyl-tRNA => coproporphyrin III => heme (module M00926, partly present):
Step 1: L-Glutamyl-tRNA(Glu) => (S)-4-Amino-5-oxopentanoate. Reaction R04109. No gene is listed for this step.
Step 2: (S)-4-Amino-5-oxopentanoate => 5-Aminolevulinate. Reaction R02272. No gene is listed for this step.
Step 3: 5-Aminolevulinate => Porphobilinogen. Reaction R00036 (ALAD), as in step 2 of module M00868.
Step 4: Porphobilinogen => Hydroxymethylbilane. Reaction R00084 (HMBS), as in step 3 of module M00868.
Step 5: Hydroxymethylbilane => Uroporphyrinogen III. Reaction R03165 (UROS), as in step 4 of module M00868.
Step 6: Uroporphyrinogen III => Coproporphyrinogen III. Reaction R03197 (UROD), as in step 5 of module M00868.
Step 7: Coproporphyrinogen III => Coproporphyrin III. Coproporphyrinogen III + 3 Oxygen <=> Coproporphyrin III + 3 Hydrogen peroxide (R04178, EC 1.3.3.15). Catalysed by protoporphyrinogen/coproporphyrinogen III oxidase: PPOX.
Step 8: Coproporphyrin III => Fe-coproporphyrin III. Fe-coproporphyrin III + 2 H+ <=> Coproporphyrin III + Fe2+ (R11329, EC 4.99.1.9). Catalysed by protoporphyrin/coproporphyrin ferrochelatase: FECH.
Step 9: Fe-coproporphyrin III => Heme. Reaction R11522. No gene is listed for this step.

Further reactions:
  L-Glutamate => L-Glutamyl-tRNA(Glu). tRNA(Glu) + L-Glutamate + ATP <=> L-Glutamyl-tRNA(Glu) + Diphosphate + AMP (R05578, EC 6.1.1.17). Catalysed by glutamyl-tRNA synthetase: EARS2 (100599339); bifunctional glutamyl/prolyl-tRNA synthetase: EPRS1 (100594027).
  Cob(II)yrinate a,c diamide => Adenosyl cobyrinate a,c diamide. 2 ATP + 2 Cob(II)yrinate a,c diamide + [Reduced NADPH---hemoprotein reductase] <=> 2 Triphosphate + 2 Adenosyl cobyrinate a,c diamide + [Oxidized NADPH---hemoprotein reductase] (R12184, EC 2.5.1.17). Catalysed by cob(I)alamin adenosyltransferase: MMAB (100593305).
  Cob(I)yrinate a,c diamide => Adenosyl cobyrinate a,c diamide. Cob(I)yrinate a,c diamide + ATP <=> Adenosyl cobyrinate a,c diamide + Triphosphate (R05220, EC 2.5.1.17). Catalysed by cob(I)alamin adenosyltransferase: MMAB.
  Uroporphyrinogen I => Coproporphyrinogen I. Uroporphyrinogen I <=> Coproporphyrinogen I + 4 CO2 (R04972, EC 4.1.1.37). Catalysed by uroporphyrinogen decarboxylase: UROD.
  Heme <=> Biliverdin + Fe2+. Heme + 3 [Reduced NADPH---hemoprotein reductase] + 3 Oxygen <=> Biliverdin + CO + Fe2+ + 3 [Oxidized NADPH---hemoprotein reductase] + 3 H2O (R00311, EC 1.14.14.18). Catalysed by heme oxygenase 1: HMOX1 (100587046); heme oxygenase 2: HMOX2 (100599593).
  Fe2+ => Fe3+. Oxygen + 4 Fe2+ + 4 H+ <=> 4 Fe3+ + 2 H2O (R00078, EC 1.16.3.1). Catalysed by ferritin heavy chain: FTH1 (100598158); ceruloplasmin: CP (100581649), 100588786; ferritin light chain: 100584174, 100589457, FTL (100592671); hephaestin: HEPHL1 (100593026), HEPH (100597576); ferritin, mitochondrial: FTMT (100604853); frataxin: FXN (100595202), 115834064.
  Biliverdin => Bilirubin. Bilirubin + NAD+ <=> Biliverdin + NADH + H+ (R02391, EC 1.3.1.24). Catalysed by biliverdin reductase: BLVRA (100581836); biliverdin reductase / flavin reductase: BLVRB (100587172).
  Bilirubin => Bilirubin beta-diglucuronide. 2 UDP-glucuronate + Bilirubin <=> 2 UDP + Bilirubin beta-diglucuronide (R02389, EC 2.4.1.17). Catalysed by glucuronosyltransferase: 100591991, 100592283, 100595401, 100595736, 100596311, 100596642, 100597206, 100598804, 100599361, 100599929, 100600348, 105738256.
  Bilirubin beta-diglucuronide => D-Urobilinogen. Bilirubin beta-diglucuronide + 2 H2O + 3 Reduced acceptor <=> D-Urobilinogen + 2 D-Glucuronate + 3 Acceptor (R04979, EC 3.2.1.31). Catalysed by beta-glucuronidase: 100582236, 100600820, 100604207.
  Biliverdin => Bilirubin. Bilirubin + NADP+ <=> Biliverdin + NADPH + H+ (R02393, EC 1.3.1.24). Catalysed by biliverdin reductase: BLVRA; biliverdin reductase / flavin reductase: BLVRB.
  Heme => Cytochrome c. Cytochrome c <=> Apocytochrome c + Heme (R02480, EC 4.4.1.17). Catalysed by cytochrome c heme-lyase: 100581904.
  Heme => Heme O. Heme + H2O + trans,trans-Farnesyl diphosphate <=> Heme O + Diphosphate (R07411, EC 2.5.1.141). Catalysed by heme o synthase: 100586480.
  Heme O => Heme A. Heme O + H2O + 2 Acceptor <=> Heme A + 2 Reduced acceptor (R07412, EC 1.17.99.9). Catalysed by heme a synthase: COX15 (100599631).
  Cob(I)alamin => Cobamide coenzyme. ATP + Cob(I)alamin <=> Triphosphate + Cobamide coenzyme (R01492, EC 2.5.1.17). Catalysed by cob(I)alamin adenosyltransferase: MMAB.
  Cobinamide => Adenosyl cobinamide. ATP + Cobinamide <=> Triphosphate + Adenosyl cobinamide (R07268, EC 2.5.1.17). Catalysed by cob(I)alamin adenosyltransferase: MMAB.

Modules complete in this genome:
  Heme biosynthesis, animals and fungi, glycine => heme (M00868)
